Fatty acid beta-oxidation in Cercopithifilaria johnstoni

Class: Lipid metabolism. Proteins placed by automatic annotation (unreviewed entries).

Member: carnitine O-palmitoyltransferase (EC 2.3.1.21). Genes: CJOHNSTONI_LOCUS3516 (A0A8J2M450)
  (R)-carnitine + hexadecanoyl-CoA = O-hexadecanoyl-(R)-carnitine + CoA [RHEA:12661]
Member: enoyl-CoA hydratase (EC 4.2.1.17); 3-hydroxyacyl-CoA dehydrogenase (EC 1.1.1.35); long-chain-3-hydroxyacyl-CoA dehydrogenase (EC 1.1.1.211). Genes: CJOHNSTONI_LOCUS7123 (A0A8J2MR91)
  a (3S)-3-hydroxyacyl-CoA = a (2E)-enoyl-CoA + H2O [RHEA:16105]
  a (3S)-3-hydroxyacyl-CoA + NAD(+) = a 3-oxoacyl-CoA + NADH + H(+) [RHEA:22432]
  a 4-saturated-(3S)-3-hydroxyacyl-CoA = a (3E)-enoyl-CoA + H2O [RHEA:20724]
  (3S)-hydroxyhexadecanoyl-CoA + NAD(+) = 3-oxohexadecanoyl-CoA + NADH + H(+) [RHEA:31159]
  (3S)-hydroxydecanoyl-CoA + NAD(+) = 3-oxodecanoyl-CoA + NADH + H(+) [RHEA:31187]
  (3S)-hydroxyoctanoyl-CoA + NAD(+) = 3-oxooctanoyl-CoA + NADH + H(+) [RHEA:31195]
  (3S)-hydroxyhexadecanoyl-CoA = (2E)-hexadecenoyl-CoA + H2O [RHEA:31163]
  (3S)-3-hydroxydodecanoyl-CoA + NAD(+) = 3-oxododecanoyl-CoA + NADH + H(+) [RHEA:31179]
  (3S)-hydroxyoctanoyl-CoA = (2E)-octenoyl-CoA + H2O [RHEA:31199]
  (3S)-3-hydroxydodecanoyl-CoA = (2E)-dodecenoyl-CoA + H2O [RHEA:31075]
  (3S)-hydroxytetradecanoyl-CoA + NAD(+) = 3-oxotetradecanoyl-CoA + NADH + H(+) [RHEA:31167]
  a long-chain (3S)-3-hydroxy fatty acyl-CoA + NAD(+) = a long-chain 3-oxo-fatty acyl-CoA + NADH + H(+) [RHEA:52656]
  1'-[1,2-di-(9Z,12Z-octadecadienoyl)-sn-glycero-3-phospho]-3'-[1-(9Z,12Z-octadecadienoyl)-sn-glycero-3-phospho]-glycerol + hexadecanoyl-CoA = 1'-[1,2-di-(9Z,12Z-octadecadienoyl)-sn-glycero-3-phospho]-3'-[1-(9Z,12Z-octadecadienoyl)-2-hexadecanoyl-sn-glycero-3-phospho]-glycerol + CoA [RHEA:43680]
  1'-[1,2-di-(9Z,12Z-octadecadienoyl)-sn-glycero-3-phospho]-3'-[1-(9Z,12Z-octadecadienoyl)-sn-glycero-3-phospho]-glycerol + (9Z)-octadecenoyl-CoA = 1'-[1,2-di-(9Z,12Z-octadecadienoyl)-sn-glycero-3-phospho]-3'-[1-(9Z,12Z-octadecadienoyl)-2-(9Z-octadecenoyl)-sn-glycero-3-phospho]-glycerol + CoA [RHEA:43676]
  1'-[1,2-di-(9Z,12Z-octadecadienoyl)-sn-glycero-3-phospho]-3'-[1-(9Z,12Z-octadecadienoyl)-sn-glycero-3-phospho]-glycerol + (9Z,12Z)-octadecadienoyl-CoA = 1',3'-bis-[1,2-di-(9Z,12Z-octadecadienoyl)-sn-glycero-3-phospho]-glycerol + CoA [RHEA:43672]
Member. Genes: CJOHNSTONI_LOCUS7818 (A0A8J2M966)
  4,8-dimethylnonanoyl-CoA + (R)-carnitine = O-4,8-dimethylnonanoyl-(R)-carnitine + CoA [RHEA:44860]
